PpGpp biosynthesis in Paenibacillus pinisoli

Class: Purine metabolism. Proteins placed by automatic annotation (unreviewed entries).

Sub-pathway: ppGpp from GTP
Step 1 of 2: GTP diphosphokinase (EC 2.7.6.5). Genes: D3P09_05275 (A0A3A6PLZ8)
  GTP + ATP = guanosine 3'-diphosphate 5'-triphosphate + AMP [RHEA:22088]

Not placed at a step:
Other members. Genes: D3P09_13520 (A0A3A6PDF9), D3P09_19390 (A0A3A6PH03)
